UDP-alpha-D-glucuronate biosynthesis in Psychroflexus halocasei

Class: Nucleotide-sugar biosynthesis. Proteins placed by automatic annotation (unreviewed entries).

Sub-pathway: UDP-alpha-D-glucuronate from UDP-alpha-D-glucose
Step 1 of 1: UDP-glucose 6-dehydrogenase (EC 1.1.1.22). Genes: SAMN05421540_106104 (A0A1H4BMW4), SAMN05421540_11016 (A0A1H4D8D7), SAMN05421540_11032 (A0A1H4DAI9)
  UDP-alpha-D-glucose + 2 NAD(+) + H2O = UDP-alpha-D-glucuronate + 2 NADH + 3 H(+) [RHEA:23596]
